# Ether lipid metabolism - Roseateles depolymerans
KEGG pathway rdp00565
Organism: Roseateles depolymerans (Prokaryotes > Bacteria > Betaproteobacteria > Roseateles)
Derived from the reference map by orthology, which does not show that the pathway is active here.
Class: Metabolism > Lipid metabolism

Reactions:
- O-1-Alk-1-enyl-2-acyl-sn-glycero-3-phosphoethanolamine => 1-(1-Alkenyl)-sn-glycero-3-phosphoethanolamine. O-1-Alk-1-enyl-2-acyl-sn-glycero-3-phosphoethanolamine + H2O <=> 1-(1-Alkenyl)-sn-glycero-3-phosphoethanolamine + Carboxylate (R07379, EC 3.1.1.4). Catalysed by phospholipase A1/A2: RD2015_291.
- O-1-Alk-1-enyl-2-acyl-sn-glycero-3-phosphoethanolamine => 1-Alkenyl-2-acylglycerol. O-1-Alk-1-enyl-2-acyl-sn-glycero-3-phosphoethanolamine + H2O <=> 1-Alkenyl-2-acylglycerol + Ethanolamine phosphate (R07381, EC 3.1.4.3). Catalysed by phospholipase C: RD2015_488, RD2015_744.
- 1-Radyl-2-acyl-sn-glycero-3-phosphocholine => 1-Organyl-2-lyso-sn-glycero-3-phosphocholine. 1-Radyl-2-acyl-sn-glycero-3-phosphocholine + H2O <=> 1-Organyl-2-lyso-sn-glycero-3-phosphocholine + Carboxylate (R07387, EC 3.1.1.4). Catalysed by phospholipase A1/A2: RD2015_291.
